Propanoyl-CoA degradation in Sinorhizobium sojae CCBAU 05684

Class: Metabolic intermediate metabolism. Proteins placed by automatic annotation (unreviewed entries).

Sub-pathway: succinyl-CoA from propanoyl-CoA
Step 1 of 3: propionyl-CoA carboxylase (EC 6.4.1.3). Genes: SJ05684_b43930 (A0A249PI27)
  propanoyl-CoA + hydrogencarbonate + ATP = (S)-methylmalonyl-CoA + ADP + phosphate + H(+) [RHEA:23720]
